rutin biosynthesis

Organism: Zea mays CML277
Source: MaizeGDB_E2P2_CML277 E2P2 pathway table (computationally predicted pathway/genome database)

Reactions in order:
1. (+)-taxifolin + 2-oxoglutarate + dioxygen => quercetin + succinate + CO2 + H2O (EC 1.14.20.6; RXN-527)
   no enzyme is linked to this step in the database
2. quercetin + UDP-α-D-glucose => UDP + quercetin-3-O-β-D-glucoside + H+ (EC 2.4.1.91; RXN1F-462)
   enzyme: flavonol 3-O-glucosyltransferase, encoded by Zm00024ab058520, Zm00024ab069500, Zm00024ab072130, Zm00024ab078130, Zm00024ab099850, Zm00024ab100480, Zm00024ab100490, Zm00024ab202550, Zm00024ab218180, Zm00024ab249870, Zm00024ab252070, Zm00024ab394240, Zm00024ab394250, Zm00024ab394290, Zm00024ab442830
3. UDP-β-L-rhamnose + quercetin-3-O-β-D-glucoside => rutin + UDP + H+ (EC 2.4.1.159; RXN-8449)
   no enzyme is linked to this step in the database

Genes (15): Zm00024ab058520, Zm00024ab069500, Zm00024ab072130, Zm00024ab078130, Zm00024ab099850, Zm00024ab100480, Zm00024ab100490, Zm00024ab202550, Zm00024ab218180, Zm00024ab249870, Zm00024ab252070, Zm00024ab394240, Zm00024ab394250, Zm00024ab394290, Zm00024ab442830

Identifier: PWY-5390
Pathway class: Flavonol Biosynthesis
Expected taxonomic range: Magnoliopsida
Expected taxonomic range: Magnoliopsida
References: PMID 21411105, 3081917, 8693035, 9741300, 12098601, 12147730, 5423471, 13864833, 1898019, 14084592

Summary (from the reference record of this pathway):
General background: Rutin is a flavonol glucoside that is widespread in the plant kingdom, and has been especially found in the Polygonaceae family. Rutin has several interesting pharmacological properties (e.g. antioxidative activity) that have been exploited in human medicine and nutrition. Quercetin-3-rhamnoside and its rutinoside, i.e. rutin has been demonstrated to possess antimalarial activity [PMID 3081917]. Rutin was identified as one of the most active agents of an aqueous crude extract of Baccharis trimera that was shown to express strong anti-inflammatory and analgesic properties [PMID 8693035]. The inhibitory effect against non-enzymatic lipid peroxidation, deoxyribose degradation [PMID 9741300] and on lipopolysaccharide-induced NO production [PMID 12098601] emphasizes the biological relevance of rutin in the treatment of related human conditions. Rutin production in plants has been found to be increased under the influence of UV-B radiation. Ambient radiation was the most effective mean to elevate rutin content, especially in leaves, indicating a possible involvement into UV protection [PMID 12147730]. Rutin content in plants also seems to be influenced by the photoperiod as its was promoted under far red (FR) conditions with no obvious changes in the overall production of phenolics [PMID 5423471]. About the pathway: The first conversion in the pathway forming the immediate precursor for rutin, quercetin 3-O-glucoside (isoquercetin) is carried out by the flavonol 3-O-glucosyltransferase (compare quercetin glycoside biosynthesis (Arabidopsis)). The enzyme catalyzing the final step in the pathway, i.e. flavonol-3-O-glucoside L-rhamnosyltransferase has been partially purified from mung bean [PMID 13864833]. The enzyme catalyzes the transfer from UDP-L-rhamnose to quercetin 3-O-glucoside forming rutin. Although dTDP-rhamnose had been considered as the primary donor [PMID 13864833] it has been demonstrated that UDP-L-rhamnose is the native donor for the transfer of L-rhamnose [PMID 1898019] [PMID 14084592]. It had long been a pending question how exactly UDP-L-rhamnose was biosynthesized in plants. It is clear now that UDP-L-rhamnose can be catalyzed from UDP-D-glucose (see UDP-β-L-rhamnose biosynthesis) [PMID 1898019] [PMID 14084592] which is an ubiquitous activated nucleotide sugar readily available for metabolic processes in plants.
